Pyridoxal 5'-phosphate salvage in Ramularia collo-cygni

Class: Cofactor metabolism. Proteins placed by automatic annotation (unreviewed entries).

Other members. Genes: RCC_04256 (A0A2D3UR69)
